MapMan bin: Lipid metabolism > lipid degradation > sphingolipid degradation > ceramidase activities
Species: Chara braunii
Database: MapMan bin assignment (PLAZA 5.0)
Identifier: 5.7.5.2
Parent bin: Lipid metabolism > lipid degradation > sphingolipid degradation
Child terms with annotated genes: Lipid metabolism > lipid degradation > sphingolipid degradation > ceramidase activities > neutral ceramidase (NCER) (1); Lipid metabolism > lipid degradation > sphingolipid degradation > ceramidase activities > alkaline ceramidase (ACER) (1)

Lipid metabolism > lipid degradation > sphingolipid degradation > ceramidase activities > neutral ceramidase (NCER) (1):
CBR_g8701

Lipid metabolism > lipid degradation > sphingolipid degradation > ceramidase activities > alkaline ceramidase (ACER) (1):
CBR_g49499
